TRNA-queuosine biosynthesis in Afipia broomeae ATCC 49717

Class: tRNA modification. Proteins placed by automatic annotation (unreviewed entries).

Member: preQ1 synthase (EC 1.7.1.13). Genes: queF (HMPREF9695_01986, K8P9E2)
  7-aminomethyl-7-carbaguanine + 2 NADP(+) = 7-cyano-7-carbaguanine + 2 NADPH + 3 H(+) [RHEA:13409]
Member: tRNA-guanosine(34) preQ1 transglycosylase (EC 2.4.2.29). Genes: tgt (HMPREF9695_01917, K8P658)
  7-aminomethyl-7-carbaguanine + guanosine(34) in tRNA = 7-aminomethyl-7-carbaguanosine(34) in tRNA + guanine [RHEA:24104]
Member: S-adenosylmethionine:tRNA ribosyltransferase-isomerase (EC 2.4.99.17). Genes: queA (HMPREF9695_01918, K8PI79)
  7-aminomethyl-7-carbaguanosine(34) in tRNA + S-adenosyl-L-methionine = epoxyqueuosine(34) in tRNA + adenine + L-methionine + 2 H(+) [RHEA:32155]
Member: epoxyqueuosine reductase (EC 1.17.99.6). Genes: queG (HMPREF9695_04568, K8P8F7)
  epoxyqueuosine(34) in tRNA + AH2 = queuosine(34) in tRNA + A + H2O [RHEA:32159]
